D-glycero-D-manno-heptose 7-phosphate biosynthesis in Pseudomonas reinekei

Class: Carbohydrate biosynthesis. Proteins placed by automatic annotation (unreviewed entries).

Sub-pathway: D-glycero-alpha-D-manno-heptose 7-phosphate and D-glycero-beta-D-manno-heptose 7-phosphate from sedoheptulose 7-phosphate
Step 1 of 1: D-sedoheptulose-7-phosphate isomerase (EC 5.3.1.28). Genes: gmhA (BVK86_06410, A0A1H0RMQ8)
  2 D-sedoheptulose 7-phosphate = D-glycero-alpha-D-manno-heptose 7-phosphate + D-glycero-beta-D-manno-heptose 7-phosphate [RHEA:27489]
